Organism: Litchfieldella anticariensis FP35 = DSM 16096. Proteins placed by automatic annotation (unreviewed entries).

Sub-pathway: L-glutamate 5-semialdehyde from L-glutamate
Step 1 of 2: glutamate 5-kinase (EC 2.7.2.11). Genes: proB (L861_08500, S2KCV6)
  L-glutamate + ATP = L-glutamyl 5-phosphate + ADP [RHEA:14877]
Step 2 of 2: glutamate-5-semialdehyde dehydrogenase (EC 1.2.1.41). Genes: proA (L861_18445, S2KSM9)
  L-glutamate 5-semialdehyde + phosphate + NADP(+) = L-glutamyl 5-phosphate + NADPH + H(+) [RHEA:19541]

Sub-pathway: L-proline from L-glutamate 5-semialdehyde
Step 1 of 1: pyrroline-5-carboxylate reductase (EC 1.5.1.2). Genes: proC (L861_08130, S2KIE2), proC (L861_23455, S2KQL6)
  L-proline + NAD(+) = (S)-1-pyrroline-5-carboxylate + NADH + 2 H(+) [RHEA:14105]
  L-proline + NADP(+) = (S)-1-pyrroline-5-carboxylate + NADPH + 2 H(+) [RHEA:14109]

Pathway: L-proline biosynthesis (amino-acid biosynthesis) in Litchfieldella anticariensis FP35 = DSM 16096.
